One subsystem of EMBL GEMs Methyloceanibacter caenitepidi Gela4, a genome-scale metabolic model of Methyloceanibacter caenitepidi Gela4: 4 reactions and 1 gene.
The model file names no subsystems; reactions are grouped by the subsystem or pathway that their identifiers have in BiGG, VMH, KEGG or MetaCyc, so a group may be only a fragment of its pathway.

1. 4 carboxy 2 hydroxymuconate 6 semialdehyde dehydrogenase, EC 1.2.1.60
   H2O + Nicotinamide adenine dinucleotide + 2-Hydroxy-5-carboxymethylmuconate-Semialdehyde -> 2 H+ + Nicotinamide adenine dinucleotide - reduced + 5-Carboxymethyl-2-hydroxymuconate  (cytosol)

2. 5 carboxymethyl 2 hydroxymuconate delta isomerase, EC 5.3.3.10
   5-Carboxymethyl-2-hydroxymuconate -> 5-Carboxy-2-oxohept-3-enedioate  (cytosol)

3. 2-hydroxyhepta-2,4-diene-1,7-dioate isomerase
   2-Hydroxyhepta-2-4-dienedioate <-> 2-Oxohept-3-ene-1,7-dioate  (cytosol)
   Genes: WP_045369757.1

4. 2-oxo-hept-3-ene-1,7-dioate hydratase, EC 4.2.1.-
   H2O + 2-Oxohept-3-ene-1,7-dioate -> 2,4-Dihydroxyhept-2-enedioate  (cytosol)

Subsystem: Tyrosine metabolism